Pathway: Methane metabolism - Henningerozyma blattae
KEGG pathway tbl00680
Organism: Henningerozyma blattae (Eukaryotes > Fungi > Ascomycetes > Saccharomycetes)
The steps and any description are KEGG's general ones. This genome's genes are matched to them by orthology.
Class: Metabolism > Energy metabolism

Serine biosynthesis, glycerate-3P => serine (module M00020, complete in this genome)
1. 3-Phospho-D-glycerate => 3-Phosphonooxypyruvate. 3-Phospho-D-glycerate + NAD+ <=> 3-Phosphonooxypyruvate + NADH + H+ (R01513, EC 1.1.1.95). Catalysed by D-3-phosphoglycerate dehydrogenase / 2-oxoglutarate reductase: TBLA0F01940 (TBLA_0F01940).
2. 3-Phosphonooxypyruvate => O-Phospho-L-serine. O-Phospho-L-serine + 2-Oxoglutarate <=> 3-Phosphonooxypyruvate + L-Glutamate (R04173, EC 2.6.1.52). Catalysed by phosphoserine aminotransferase: TBLA0A09770 (TBLA_0A09770).
3. O-Phospho-L-serine => L-Serine. O-Phospho-L-serine + H2O <=> L-Serine + Orthophosphate (R00582, EC 3.1.3.3). Catalysed by phosphoserine phosphatase: TBLA0B07560 (TBLA_0B07560).

Formaldehyde assimilation, xylulose monophosphate pathway (module M00344, partly present)
1. Formaldehyde => Glycerone. Reaction R01440. No gene is listed for this step.
2. Glycerone => Glycerone phosphate. ATP + Glycerone <=> ADP + Glycerone phosphate (R01011, EC 2.7.1.29). Catalysed by triose/dihydroxyacetone kinase / FAD-AMP lyase (cyclizing): TBLA0B06340 (TBLA_0B06340).
3. Glycerone phosphate <=> D-Fructose 1,6-bisphosphate. D-Fructose 1,6-bisphosphate <=> Glycerone phosphate + D-Glyceraldehyde 3-phosphate (R01068, EC 4.1.2.13). Catalysed by fructose-bisphosphate aldolase, class II: TBLA0G01820 (TBLA_0G01820), TBLA0H02680 (TBLA_0H02680).
4. D-Fructose 1,6-bisphosphate => D-Fructose 6-phosphate. D-Fructose 1,6-bisphosphate + H2O <=> D-Fructose 6-phosphate + Orthophosphate (R00762, EC 3.1.3.11). Catalysed by fructose-1,6-bisphosphatase I: TBLA0A08140 (TBLA_0A08140).

Further reactions
Glycine => L-Serine. 5,10-Methylenetetrahydrofolate + Glycine + H2O <=> Tetrahydrofolate + L-Serine (R00945, EC 2.1.2.1). Catalysed by glycine hydroxymethyltransferase: TBLA0G03400 (TBLA_0G03400), TBLA0D02490 (TBLA_0D02490), TBLA0F03390 (TBLA_0F03390).
L-Serine => Hydroxypyruvate. L-Serine + Glyoxylate <=> Hydroxypyruvate + Glycine (R00588, EC 2.6.1.45). Catalysed by alanine-glyoxylate transaminase / serine-glyoxylate transaminase / serine-pyruvate transaminase: TBLA0G03410 (TBLA_0G03410).
2-Phospho-D-glycerate <=> Phosphoenolpyruvate. 2-Phospho-D-glycerate <=> Phosphoenolpyruvate + H2O (R00658, EC 4.2.1.11). Catalysed by enolase 1/2/3: TBLA0C06650 (TBLA_0C06650), TBLA0E01540 (TBLA_0E01540).
Acetate <=> Acetyl-CoA. ATP + Acetate + CoA <=> AMP + Diphosphate + Acetyl-CoA (R00235, EC 6.2.1.1). Catalysed by acetyl-CoA synthetase: TBLA0E00720 (TBLA_0E00720), TBLA0H01050 (TBLA_0H01050).
D-Fructose 6-phosphate => D-Fructose 1,6-bisphosphate. ATP + D-Fructose 6-phosphate <=> ADP + D-Fructose 1,6-bisphosphate (R00756, EC 2.7.1.11). Catalysed by 6-phosphofructokinase 1: TBLA0G01660 (TBLA_0G01660), TBLA0B05760 (TBLA_0B05760).
L-Serine => 5,10-Methylenetetrahydromethanopterin. L-Serine + 5,6,7,8-Tetrahydromethanopterin <=> 5,10-Methylenetetrahydromethanopterin + Glycine + H2O (R09099, EC 2.1.2.1). Catalysed by glycine hydroxymethyltransferase: TBLA0G03400, TBLA0D02490, TBLA0F03390.
2-Phospho-D-glycerate <=> 3-Phospho-D-glycerate (R01518, EC 5.4.2.11). Catalysed by 2,3-bisphosphoglycerate-dependent phosphoglycerate mutase: TBLA0G00870 (TBLA_0G00870), TBLA0C03010 (TBLA_0C03010).
S-(Hydroxymethyl)glutathione => S-Formylglutathione. S-(Hydroxymethyl)glutathione + NAD+ <=> S-Formylglutathione + NADH + H+ (R06983, EC 1.1.1.284). Catalysed by S-(hydroxymethyl)glutathione dehydrogenase / alcohol dehydrogenase: TBLA0E00390 (TBLA_0E00390).
S-Formylglutathione => Formate. S-Formylglutathione + H2O <=> Formate + Glutathione (R00527, EC 3.1.2.12). Catalysed by S-formylglutathione hydrolase: TBLA0D00675 (TBLA_0D00675), TBLA0D05255 (TBLA_0D05255), TBLA0D05260 (TBLA_0D05260), TBLA0D05270 (TBLA_0D05270).

Modules complete in this genome
Serine biosynthesis, glycerate-3P => serine (M00020)
